Type III secretion system in Abyssibius alkaniclasticus 960558

Genome GCF_020447305.1 (Alphaproteobacteria); 3 of 37 orthologous groups present.

- MltE, Lytic murein transglycosylase or regulatory protein (may contain LysM/invasin domain), includes type III secretion system proteins IagB/IpgF/YsaH (COG0741): LGT41_RS06010 (WP_274129208.1, 657 aa), LGT41_RS12170 (WP_274127151.1, 240 aa)
- SctN, Flagellar biosynthesis/Type III secretion system ATPase FliI/YscN/InvC/EscN, SctN family (COG1157): LGT41_RS03115 (WP_274128573.1, 442 aa)
- SctQ, Flagellar biosynthesis/Type III secretion system protein FliN/YscQ/SpaO/HrcQ, SctQ family (COG1886): LGT41_RS03035 (WP_274129648.1, 78 aa)
Not found in this genome: FlgN (COG3418), LcrH (COG6021), LcrQ (COG6030), SctA (COG6009), SctB (COG6010), SctD (COG6011), SctE (COG5613), SctF (COG6012), SctG (COG3126), SctI (COG6013), SctJ (COG4669), SctK (COG6014), SctL (COG1317), SctO (COG6015), SctP (COG6016), SctR (COG4790), SctS (COG4794), SctT (COG4791), SctU (COG4792), SctV (COG4789), SctW (COG6017), SycN (COG6023), TyeA (COG6024), YlqH (COG2257), YopE (COG6025), YopH (COG5599), YopM (COG4886), YopP (COG6026), YopR (COG6028), YopT (COG6029), YscB (COG6020), YscE (COG6019), YscG (COG6018), YscX (COG6022)
